Organism: Brachypodium stacei
Source: PlantRegMap
Method: promoter motif matches that lie in conserved elements or pass the FunTFBS conservation filter

Targets with a functional binding site (FunTFBS) (16):
Brast03G208900, Brast02G140600, Brast01G209500, Brast01G090400, Brast03G145000, Brast04G218200, Brast06G035600, Brast04G283700, Brast01G295600, Brast06G035500, Brast05G280800, Brast02G101800, Brast02G199700, Brast06G115200, Brast03G003600, Brast02G270700

Targets with a motif in a conserved element (57):
Brast01G014200, Brast01G045900, Brast01G108000, Brast01G123500, Brast01G124200, Brast01G160300, Brast01G180200, Brast01G188200, Brast01G215700, Brast01G244400, Brast01G247600, Brast01G321100, Brast01G335800, Brast01G344500, Brast01G357700, Brast02G014100, Brast02G020400, Brast02G025000, Brast02G050700, Brast02G073200, Brast02G093700, Brast02G096800, Brast02G122500, Brast02G145300, Brast02G266100,
Brast02G266200, Brast02G289000, Brast02G300500, Brast02G313300, Brast02G381600, Brast03G175000, Brast04G130500, Brast04G151500, Brast04G195200, Brast04G277400, Brast05G063400, Brast05G129900, Brast06G087200, Brast06G146300, Brast06G189900, Brast06G193600, Brast07G032400, Brast07G132700, Brast07G156900, Brast07G167200, Brast08G005600, Brast08G025400, Brast08G046400, Brast08G049800, Brast08G089400,
Brast08G095300, Brast08G097300, Brast09G032300, Brast09G071300, Brast09G117100, Brast09G126800, Brast09G210500

Regulon: Brast05G168300 targets
